Virion - Ebolavirus, Lyssavirus and Morbillivirus - Leptopilina boulardi
KEGG pathway lbd03265
Organism: Leptopilina boulardi (Eukaryotes > Animals > Insects > Hymenoptera)
The steps and any description are KEGG's general ones. This genome's genes are matched to them by orthology.
Only part of this genome's gene assignments is listed here.
Class: Genetic Information Processing > Information processing in viruses

Genes:
  Fas2 (127279288): fasciclin-2 isoform X1 [K06491]
